Brassinosteroid biosynthesis in Marchantia polymorpha

Class: Plant hormone biosynthesis. Proteins placed by automatic annotation (unreviewed entries).

Member: 3-oxo-5alpha-steroid 4-dehydrogenase (NADP(+)) (EC 1.3.1.22). Genes: MARPO_0170s0018 (A0A2R6W2Y5)
  a 3-oxo-5alpha-steroid + NADP(+) = a 3-oxo-Delta(4)-steroid + NADPH + H(+) [RHEA:54384]
